Cell cycle organisation > cytokinesis > phragmoplast disassembly > NACK-PQR signalling pathway > MAPK-kinase (NQK/ANQ)
Eucalyptus grandis, MapMan bin assignment (PLAZA 5.0)

Identifier: 13.4.4.1.3
Parent bin: Cell cycle organisation > cytokinesis > phragmoplast disassembly > NACK-PQR signalling pathway

Genes assigned to this bin (2):
- LOC104438209 (mitogen-activated protein kinase kinase 6)
- Eucgr.C00849
